Selenocompound metabolism - Amycolatopsis albispora
KEGG pathway aab00450
Organism: Amycolatopsis albispora (Prokaryotes > Bacteria > Actinomycetota > Amycolatopsis)
Derived from the reference map by orthology, which does not show that the pathway is active here.
Class: Metabolism > Metabolism of other amino acids

Reactions:
  L-Selenocysteine => L-Alanine + Hydrogen selenide. L-Selenocysteine + Reduced acceptor <=> Hydrogen selenide + L-Alanine + Acceptor (R03599, EC 4.4.1.16). Catalysed by cysteine desulfurase / selenocysteine lyase: A4R43_05060, A4R43_17455.
  Selenate => Adenylyl selenate. ATP + Selenate <=> Diphosphate + Adenylyl selenate (R04929, EC 2.7.7.4). Catalysed by bifunctional enzyme CysN/CysC: A4R43_37465; sulfate adenylyltransferase subunit 1: A4R43_39500; sulfate adenylyltransferase subunit 2: A4R43_37470, A4R43_39505.
  L-Selenocysteine => L-Selenocystathionine. O-Phosphorylhomoserine + L-Selenocysteine <=> L-Selenocystathionine + Orthophosphate (R04944, EC 2.5.1.48). Catalysed by cystathionine gamma-synthase: A4R43_23715, A4R43_29060.
  Selenohomocysteine => L-Selenomethionine. Selenohomocysteine + 5-Methyltetrahydropteroyltri-L-glutamate <=> L-Selenomethionine + Tetrahydropteroyltri-L-glutamate (R09365, EC 2.1.1.13, 2.1.1.14). Catalysed by 5-methyltetrahydrofolate--homocysteine methyltransferase: A4R43_10880, A4R43_40915; 5-methyltetrahydropteroyltriglutamate--homocysteine methyltransferase: A4R43_05175.
  L-Selenomethionine => Methaneselenol. L-Selenomethionine + H2O <=> Methaneselenol + Ammonia + 2-Oxobutanoate (R04770, EC 4.4.1.11). Catalysed by methionine-gamma-lyase: A4R43_40885.
  L-Selenomethionine => Selenomethionyl-tRNA(Met). ATP + L-Selenomethionine + tRNA(Met) <=> AMP + Diphosphate + Selenomethionyl-tRNA(Met) (R04773, EC 6.1.1.10). Catalysed by methionyl-tRNA synthetase: A4R43_02855, A4R43_24090.
  L-Selenocysteine => L-Selenocystathionine. O-Succinyl-L-homoserine + L-Selenocysteine <=> L-Selenocystathionine + Succinate (R04946, EC 2.5.1.48). Catalysed by cystathionine gamma-synthase: A4R43_23715, A4R43_29060.
  Selenite => Hydrogen selenide. Hydrogen selenide + 3 NADP+ + 3 H2O <=> Selenite + 3 NADPH + 5 H+ (R03596, EC 1.8.1.9). Catalysed by thioredoxin reductase (NADPH): A4R43_30490.
  Methylselenic acid => Methaneselenol. 2 NADPH + 2 H+ + Methylselenic acid <=> 2 NADP+ + 2 H2O + Methaneselenol (R09372, EC 1.8.1.9). Catalysed by thioredoxin reductase (NADPH): A4R43_30490.
